Pentose phosphate pathway in Latilactobacillus sakei subsp. sakei 23K

Class: Carbohydrate degradation. Proteins placed by automatic annotation (unreviewed entries).

Sub-pathway: D-ribose 5-phosphate from D-ribulose 5-phosphate (non-oxidative stage)
Step 1 of 1: ribose-5-phosphate isomerase (EC 5.3.1.6). Genes: rpiA (LCA_1685, Q38UZ2)
  aldehydo-D-ribose 5-phosphate = D-ribulose 5-phosphate [RHEA:14657]

Sub-pathway: D-ribulose 5-phosphate from D-glucose 6-phosphate (oxidative stage)
Step 1 of 3: glucose-6-phosphate dehydrogenase (NADP(+)) (EC 1.1.1.49); glucose-6-phosphate dehydrogenase [NAD(P)(+)] (EC 1.1.1.363). Genes: zwf (LCA_0381, Q38YP5)
  D-glucose 6-phosphate + NADP(+) = 6-phospho-D-glucono-1,5-lactone + NADPH + H(+) [RHEA:15841]
Step 3 of 3: phosphogluconate dehydrogenase (NADP(+)-dependent, decarboxylating) (EC 1.1.1.44). Genes: gndA (LCA_1385, Q38VU5)
  6-phospho-D-gluconate + NADP(+) = D-ribulose 5-phosphate + CO2 + NADPH [RHEA:10116]
